# Cell cycle organisation > organellar DNA replication

Organism: Carpinus fangiana
Source: MapMan bin assignment (PLAZA 5.0)

Cell cycle organisation > organellar DNA replication > DNA polymerase (POP) (3):
- Cfa019820
- Cfa020382
- Cfa020383

Cell cycle organisation > organellar DNA replication > DNA gyrase complex (2):
Cfa014950, Cfa020002

Cell cycle organisation > organellar DNA replication > type-Ia DNA topoisomerase (1):
- Cfa013296

Cell cycle organisation > organellar DNA replication > single-stranded DNA (ssDNA) maintenance (4):
Cfa002322, Cfa013576, Cfa019837, Cfa020717

Cell cycle organisation > organellar DNA replication > RNA primer removal (1):
- Cfa015263

Cell cycle organisation > organellar DNA replication > DNA recombination (3):
- Cfa009022
- Cfa009482
- Cfa009899

Cell cycle organisation > organellar DNA replication > genome stability maintenance (4):
- Cfa003069
- Cfa016766
- Cfa019440
- Cfa021898

Identifier: 13.5
Parent bin: Cell cycle organisation
Child terms with annotated genes: Cell cycle organisation > organellar DNA replication > DNA polymerase (POP) (3); Cell cycle organisation > organellar DNA replication > DNA gyrase complex (2); Cell cycle organisation > organellar DNA replication > type-Ia DNA topoisomerase (1); Cell cycle organisation > organellar DNA replication > single-stranded DNA (ssDNA) maintenance (4); Cell cycle organisation > organellar DNA replication > RNA primer removal (1); Cell cycle organisation > organellar DNA replication > DNA recombination (3); Cell cycle organisation > organellar DNA replication > genome stability maintenance (4)
